Transport, Outer Membrane in Quasibacillus thermotolerans SGZ 8
Subsystem of EMBL GEMs Quasibacillus thermotolerans SGZ 8, a genome-scale metabolic model of Quasibacillus thermotolerans SGZ 8. It holds 20 reactions and 1 gene.
The model file names no subsystems; reactions are grouped by the subsystem or pathway that their identifiers have in BiGG, VMH, KEGG or MetaCyc, so a group may be only a fragment of its pathway.

- 1,3-Propanediol [extracellular space] <-> 1,3-Propanediol [periplasm]. 1,3-propanediol transporter via diffusion (extracellular to periplasm), no gene assigned.
- 3-Methylbutanoic acid [extracellular space] <-> 3-Methylbutanoic acid [periplasm]. 3-methylbutanoic acid transport via diffusion (extracellular to periplasm), encoded by WP_039234880.1.
- 4-Hydroxybenzaldehyde [extracellular space] <-> 4-Hydroxybenzaldehyde [periplasm]. 4-hydroxybenzaldehyde transport via diffusion (extracellular to periplasm), encoded by WP_039234880.1.
- 4-Hydroxybenzoate [extracellular space] <-> 4-Hydroxybenzoate [periplasm]. 4-Hydroxybenzoate transport (extracellular), encoded by WP_039234880.1.
- Adenosine [extracellular space] <-> Adenosine [periplasm]. Adenosine transport via diffusion (extracellular to periplasm), no gene assigned.
- Benzyl alcohol [periplasm] <-> Benzyl alcohol [extracellular space]. Benzyl alcohol transport via diffusion (extraorganism to periplasm), encoded by WP_039234880.1.
- Benzoate [extracellular space] <-> Benzoate [periplasm]. Benzoate transport via diffusion (extracellular to periplasm), encoded by WP_039234880.1.
- Catechol [extracellular space] <-> Catechol [periplasm]. Catechol transport via diffusion  extracellular to periplasm, no gene assigned.
- Guanine [extracellular space] <-> Guanine [periplasm]. Guanine transport via diffusion (extracellular to periplasm), encoded by WP_039234880.1.
- Hexadecanoate (n-C16:0) [extracellular space] -> Hexadecanoate (n-C16:0) [periplasm]. Hexadecanoate transport via facilitated irreversible diffusion (extracellular to periplasm), no gene assigned.
- Hexadecenoate (n-C16:1) [extracellular space] -> Hexadecenoate (n-C16:1) [periplasm]. Hexadecenoate transport via facilitated irreversible diffusion (extracellular to periplasm), no gene assigned.
- 4-Hydroxyphenylacetate [extracellular space] <-> 4-Hydroxyphenylacetate [periplasm]. 4-hydroxyphenylacetate transport via diffusion (extracellular to periplasm), no gene assigned.
- L-Cysteate [extracellular space] <-> L-Cysteate [periplasm]. L-cysteate transport via ABC system  (extracellular to periplasm), encoded by WP_039234880.1.
- Octadecanoate (n-C18:0) [extracellular space] -> Octadecanoate (n-C18:0) [periplasm]. Octadecanoate transport via facilitated irreversible diffusion (extracellular to periplasm), no gene assigned.
- Octadecenoate (n-C18:1) [extracellular space] -> Octadecenoate (n-C18:1) [periplasm]. Octadecenoate (n-C18:1) transport via facilitated irreversible diffusion (extracellular to periplasm), no gene assigned.
- Oxalate [extracellular space] <-> Oxalate [periplasm]. Oxalate:Formate antiporter (extracellular to periplasm), encoded by WP_039234880.1.
- Protoheme [periplasm] -> Protoheme [extracellular space]. Protoheme transport irreversible out via diffusion (periplasm to extracellular), no gene assigned.
- Toluene [extracellular space] <-> Toluene [periplasm]. Toluene  outer membrane porin transport, encoded by WP_039234880.1.
- Tetradecanoate (n-C14:0) [extracellular space] -> Tetradecanoate (n-C14:0) [periplasm]. Tetradecanoate transport via facilitated irreversible diffusion (extracellular to periplasm), no gene assigned.
- Tetradecenoate (n-C14:1) [extracellular space] -> Tetradecenoate (n-C14:1) [periplasm]. Tetradecenoate transport via facilitated irreversible diffusion (extracellular to periplasm), no gene assigned.